Organism: Aegilops tauschii
Source: MapMan bin assignment (PLAZA 5.0)

Genes assigned to this bin (7):
AET1Gv20487900, AET4Gv20119500, AET4Gv20611600, AET5Gv20451500, AET5Gv21123900, AET7Gv20354700, AET7Gv20807400

MapMan bin: Solute transport > carrier-mediated transport > DMT superfamily > NST-TPT group > nucleotide sugar transporter (GONST1/2/3/4)
Identifier: 24.2.1.1.4
Parent bin: Solute transport > carrier-mediated transport > DMT superfamily > NST-TPT group
